ecModel_batch_curated (Yeast-Species-GEMs, ec_Tetrapisispora_blattae_GEM): Glycerolipid metabolism (part 3 of 4)
Organism: Henningerozyma blattae
479 reactions and 27 genes.

224. diacylglycerol acyltransferase (1-18:0, 2-18:1, 3-16:1), ER membrane (r_2381), EC 2.3.1.20, 2.3.1.22, 2.3.1.26
   palmitoleoyl-CoA(4-) + diglyceride (1-18:0, 2-18:1) => coenzyme A + triglyceride (1-18:0, 2-18:1, 3-16:1)  (endoplasmic reticulum membrane)
   Genes: I2H6D1_TETBL or I2H0U8_TETBL

225. PE (1-16:0, 2-16:1) diacylglycerol (1-18:0, 2-18:1) acyltransferase, ER membrane (reversible) (r_2932_REV), EC 2.3.1.158
   triglyceride (1-18:0, 2-18:1, 3-16:1) + 1-acylglycerophosphoethanolamine (16:0) => diglyceride (1-18:0, 2-18:1) + phosphatidylethanolamine (1-16:0, 2-16:1)  (endoplasmic reticulum membrane)
   Genes: I2GV90_TETBL

226. diacylglycerol acyltransferase (1-18:0, 2-18:1, 3-18:0), ER membrane (r_2389), EC 2.3.1.20, 2.3.1.22, 2.3.1.26
   stearoyl-CoA + diglyceride (1-18:0, 2-18:1) => coenzyme A + triglyceride (1-18:0, 2-18:1, 3-18:0)  (endoplasmic reticulum membrane)
   Genes: I2H6D1_TETBL or I2H0U8_TETBL

227. diacylglycerol acyltransferase (1-18:0, 2-18:1, 3-18:1), ER membrane (r_2397), EC 2.3.1.20, 2.3.1.22, 2.3.1.26
   oleoyl-CoA + diglyceride (1-18:0, 2-18:1) => coenzyme A + triglyceride (1-18:0, 2-18:1, 3-18:1)  (endoplasmic reticulum membrane)
   Genes: I2H6D1_TETBL or I2H0U8_TETBL

228. PE (1-16:0, 2-18:1) diacylglycerol (1-18:0, 2-18:1) acyltransferase, ER membrane (reversible) (r_2936_REV), EC 2.3.1.158
   triglyceride (1-18:0, 2-18:1, 3-18:1) + 1-acylglycerophosphoethanolamine (16:0) => diglyceride (1-18:0, 2-18:1) + phosphatidylethanolamine (1-16:0, 2-18:1)  (endoplasmic reticulum membrane)
   Genes: I2GV90_TETBL

229. PE (1-16:0, 2-16:1) diacylglycerol (1-18:0, 2-18:1) acyltransferase, ER membrane (r_2932), EC 2.3.1.158
   diglyceride (1-18:0, 2-18:1) + phosphatidylethanolamine (1-16:0, 2-16:1) => triglyceride (1-18:0, 2-18:1, 3-16:1) + 1-acylglycerophosphoethanolamine (16:0)  (endoplasmic reticulum membrane)
   Genes: I2GV90_TETBL

230. PE (1-16:1, 2-16:1) diacylglycerol (1-18:0, 2-18:1) acyltransferase, ER membrane (reversible) (r_2933_REV), EC 2.3.1.158
   triglyceride (1-18:0, 2-18:1, 3-16:1) + 1-acylglycerophosphoethanolamine (16:1) => diglyceride (1-18:0, 2-18:1) + phosphatidylethanolamine (1-16:1, 2-16:1)  (endoplasmic reticulum membrane)
   Genes: I2GV90_TETBL

231. PE (1-16:1, 2-16:1) diacylglycerol (1-18:0, 2-18:1) acyltransferase, ER membrane (r_2933), EC 2.3.1.158
   diglyceride (1-18:0, 2-18:1) + phosphatidylethanolamine (1-16:1, 2-16:1) => triglyceride (1-18:0, 2-18:1, 3-16:1) + 1-acylglycerophosphoethanolamine (16:1)  (endoplasmic reticulum membrane)
   Genes: I2GV90_TETBL

232. PE (1-18:0, 2-16:1) diacylglycerol (1-18:0, 2-18:1) acyltransferase, ER membrane (reversible) (r_2934_REV), EC 2.3.1.158
   triglyceride (1-18:0, 2-18:1, 3-16:1) + 1-acylglycerophosphoethanolamine (18:0) => diglyceride (1-18:0, 2-18:1) + phosphatidylethanolamine (1-18:0, 2-16:1)  (endoplasmic reticulum membrane)
   Genes: I2GV90_TETBL

233. PE (1-18:0, 2-16:1) diacylglycerol (1-18:0, 2-18:1) acyltransferase, ER membrane (r_2934), EC 2.3.1.158
   diglyceride (1-18:0, 2-18:1) + phosphatidylethanolamine (1-18:0, 2-16:1) => triglyceride (1-18:0, 2-18:1, 3-16:1) + 1-acylglycerophosphoethanolamine (18:0)  (endoplasmic reticulum membrane)
   Genes: I2GV90_TETBL

234. PE (1-18:1, 2-16:1) diacylglycerol (1-18:0, 2-18:1) acyltransferase, ER membrane (reversible) (r_2935_REV), EC 2.3.1.158
   triglyceride (1-18:0, 2-18:1, 3-16:1) + 1-acylglycerophosphoethanolamine (18:1) => diglyceride (1-18:0, 2-18:1) + phosphatidylethanolamine (1-18:1, 2-16:1)  (endoplasmic reticulum membrane)
   Genes: I2GV90_TETBL

235. PE (1-18:1, 2-16:1) diacylglycerol (1-18:0, 2-18:1) acyltransferase, ER membrane (r_2935), EC 2.3.1.158
   diglyceride (1-18:0, 2-18:1) + phosphatidylethanolamine (1-18:1, 2-16:1) => triglyceride (1-18:0, 2-18:1, 3-16:1) + 1-acylglycerophosphoethanolamine (18:1)  (endoplasmic reticulum membrane)
   Genes: I2GV90_TETBL

236. PC (1-16:0, 2-16:1) diacylglycerol (1-18:0, 2-18:1) acyltransferase, ER membrane (reversible) (r_2996_REV), EC 2.3.1.158
   triglyceride (1-18:0, 2-18:1, 3-16:1) + 1-acylglycerophosphocholine (16:0) => diglyceride (1-18:0, 2-18:1) + phosphatidylcholine (1-16:0, 2-16:1)  (endoplasmic reticulum membrane)
   Genes: I2GV90_TETBL

237. PE (1-16:0, 2-18:1) diacylglycerol (1-18:0, 2-18:1) acyltransferase, ER membrane (r_2936), EC 2.3.1.158
   diglyceride (1-18:0, 2-18:1) + phosphatidylethanolamine (1-16:0, 2-18:1) => triglyceride (1-18:0, 2-18:1, 3-18:1) + 1-acylglycerophosphoethanolamine (16:0)  (endoplasmic reticulum membrane)
   Genes: I2GV90_TETBL

238. PE (1-16:1, 2-18:1) diacylglycerol (1-18:0, 2-18:1) acyltransferase, ER membrane (reversible) (r_2937_REV), EC 2.3.1.158
   triglyceride (1-18:0, 2-18:1, 3-18:1) + 1-acylglycerophosphoethanolamine (16:1) => diglyceride (1-18:0, 2-18:1) + phosphatidylethanolamine (1-16:1, 2-18:1)  (endoplasmic reticulum membrane)
   Genes: I2GV90_TETBL

239. PE (1-16:1, 2-18:1) diacylglycerol (1-18:0, 2-18:1) acyltransferase, ER membrane (r_2937), EC 2.3.1.158
   diglyceride (1-18:0, 2-18:1) + phosphatidylethanolamine (1-16:1, 2-18:1) => triglyceride (1-18:0, 2-18:1, 3-18:1) + 1-acylglycerophosphoethanolamine (16:1)  (endoplasmic reticulum membrane)
   Genes: I2GV90_TETBL

240. PE (1-18:0, 2-18:1) diacylglycerol (1-18:0, 2-18:1) acyltransferase, ER membrane (reversible) (r_2938_REV), EC 2.3.1.158
   triglyceride (1-18:0, 2-18:1, 3-18:1) + 1-acylglycerophosphoethanolamine (18:0) => diglyceride (1-18:0, 2-18:1) + phosphatidylethanolamine (1-18:0, 2-18:1)  (endoplasmic reticulum membrane)
   Genes: I2GV90_TETBL

241. PE (1-18:0, 2-18:1) diacylglycerol (1-18:0, 2-18:1) acyltransferase, ER membrane (r_2938), EC 2.3.1.158
   diglyceride (1-18:0, 2-18:1) + phosphatidylethanolamine (1-18:0, 2-18:1) => triglyceride (1-18:0, 2-18:1, 3-18:1) + 1-acylglycerophosphoethanolamine (18:0)  (endoplasmic reticulum membrane)
   Genes: I2GV90_TETBL

242. PE (1-18:1, 2-18:1) diacylglycerol (1-18:0, 2-18:1) acyltransferase, ER membrane (reversible) (r_2939_REV), EC 2.3.1.158
   triglyceride (1-18:0, 2-18:1, 3-18:1) + 1-acylglycerophosphoethanolamine (18:1) => diglyceride (1-18:0, 2-18:1) + phosphatidylethanolamine (1-18:1, 2-18:1)  (endoplasmic reticulum membrane)
   Genes: I2GV90_TETBL

243. PE (1-18:1, 2-18:1) diacylglycerol (1-18:0, 2-18:1) acyltransferase, ER membrane (r_2939), EC 2.3.1.158
   diglyceride (1-18:0, 2-18:1) + phosphatidylethanolamine (1-18:1, 2-18:1) => triglyceride (1-18:0, 2-18:1, 3-18:1) + 1-acylglycerophosphoethanolamine (18:1)  (endoplasmic reticulum membrane)
   Genes: I2GV90_TETBL

244. PC (1-16:0, 2-18:1) diacylglycerol (1-18:0, 2-18:1) acyltransferase, ER membrane (reversible) (r_3000_REV), EC 2.3.1.158
   triglyceride (1-18:0, 2-18:1, 3-18:1) + 1-acylglycerophosphocholine (16:0) => diglyceride (1-18:0, 2-18:1) + phosphatidylcholine (1-16:0, 2-18:1)  (endoplasmic reticulum membrane)
   Genes: I2GV90_TETBL

245. PC (1-16:0, 2-16:1) diacylglycerol (1-18:0, 2-18:1) acyltransferase, ER membrane (r_2996), EC 2.3.1.158
   diglyceride (1-18:0, 2-18:1) + phosphatidylcholine (1-16:0, 2-16:1) => triglyceride (1-18:0, 2-18:1, 3-16:1) + 1-acylglycerophosphocholine (16:0)  (endoplasmic reticulum membrane)
   Genes: I2GV90_TETBL

246. PC (1-18:0, 2-16:1) diacylglycerol (1-18:0, 2-18:1) acyltransferase, ER membrane (reversible) (r_2998_REV), EC 2.3.1.158
   triglyceride (1-18:0, 2-18:1, 3-16:1) + 1-acylglycerophosphocholine (18:0) => diglyceride (1-18:0, 2-18:1) + phosphatidylcholine (1-18:0, 2-16:1)  (endoplasmic reticulum membrane)
   Genes: I2GV90_TETBL

247. PC (1-16:1, 2-16:1) diacylglycerol (1-18:0, 2-18:1) acyltransferase, ER membrane (r_2997), EC 2.3.1.158
   diglyceride (1-18:0, 2-18:1) + phosphatidylcholine (1-16:1, 2-16:1) => triglyceride (1-18:0, 2-18:1, 3-16:1) + 1-acylglycerophosphocholine (16:1)  (endoplasmic reticulum membrane)
   Genes: I2GV90_TETBL

248. PC (1-18:1, 2-16:1) diacylglycerol (1-18:0, 2-18:1) acyltransferase, ER membrane (reversible) (r_2999_REV), EC 2.3.1.158
   triglyceride (1-18:0, 2-18:1, 3-16:1) + 1-acylglycerophosphocholine (18:1) => diglyceride (1-18:0, 2-18:1) + phosphatidylcholine (1-18:1, 2-16:1)  (endoplasmic reticulum membrane)
   Genes: I2GV90_TETBL

249. PC (1-18:0, 2-16:1) diacylglycerol (1-18:0, 2-18:1) acyltransferase, ER membrane (r_2998), EC 2.3.1.158
   diglyceride (1-18:0, 2-18:1) + phosphatidylcholine (1-18:0, 2-16:1) => triglyceride (1-18:0, 2-18:1, 3-16:1) + 1-acylglycerophosphocholine (18:0)  (endoplasmic reticulum membrane)
   Genes: I2GV90_TETBL

250. PC (1-18:0, 2-18:1) diacylglycerol (1-18:0, 2-18:1) acyltransferase, ER membrane (reversible) (r_3002_REV), EC 2.3.1.158
   triglyceride (1-18:0, 2-18:1, 3-18:1) + 1-acylglycerophosphocholine (18:0) => diglyceride (1-18:0, 2-18:1) + phosphatidylcholine (1-18:0, 2-18:1)  (endoplasmic reticulum membrane)
   Genes: I2GV90_TETBL

251. PC (1-18:1, 2-16:1) diacylglycerol (1-18:0, 2-18:1) acyltransferase, ER membrane (r_2999), EC 2.3.1.158
   diglyceride (1-18:0, 2-18:1) + phosphatidylcholine (1-18:1, 2-16:1) => triglyceride (1-18:0, 2-18:1, 3-16:1) + 1-acylglycerophosphocholine (18:1)  (endoplasmic reticulum membrane)
   Genes: I2GV90_TETBL

252. PC (1-18:1, 2-18:1) diacylglycerol (1-18:0, 2-18:1) acyltransferase, ER membrane (reversible) (r_3003_REV), EC 2.3.1.158
   triglyceride (1-18:0, 2-18:1, 3-18:1) + 1-acylglycerophosphocholine (18:1) => diglyceride (1-18:0, 2-18:1) + phosphatidylcholine (1-18:1, 2-18:1)  (endoplasmic reticulum membrane)
   Genes: I2GV90_TETBL

253. PC (1-16:0, 2-18:1) diacylglycerol (1-18:0, 2-18:1) acyltransferase, ER membrane (r_3000), EC 2.3.1.158
   diglyceride (1-18:0, 2-18:1) + phosphatidylcholine (1-16:0, 2-18:1) => triglyceride (1-18:0, 2-18:1, 3-18:1) + 1-acylglycerophosphocholine (16:0)  (endoplasmic reticulum membrane)
   Genes: I2GV90_TETBL

254. PC (1-16:1, 2-18:1) diacylglycerol (1-18:0, 2-18:1) acyltransferase, ER membrane (reversible) (r_3001_REV), EC 2.3.1.158
   triglyceride (1-18:0, 2-18:1, 3-18:1) + 1-acylglycerophosphocholine (16:1) => diglyceride (1-18:0, 2-18:1) + phosphatidylcholine (1-16:1, 2-18:1)  (endoplasmic reticulum membrane)
   Genes: I2GV90_TETBL

255. PC (1-16:1, 2-18:1) diacylglycerol (1-18:0, 2-18:1) acyltransferase, ER membrane (r_3001), EC 2.3.1.158
   diglyceride (1-18:0, 2-18:1) + phosphatidylcholine (1-16:1, 2-18:1) => triglyceride (1-18:0, 2-18:1, 3-18:1) + 1-acylglycerophosphocholine (16:1)  (endoplasmic reticulum membrane)
   Genes: I2GV90_TETBL

256. PC (1-16:1, 2-16:1) diacylglycerol (1-18:1, 2-18:1) acyltransferase, ER membrane (reversible) (r_3005_REV), EC 2.3.1.158
   triglyceride (1-18:1, 2-18:1, 3-16:1) + 1-acylglycerophosphocholine (16:1) => diglyceride (1-18:1, 2-18:1) + phosphatidylcholine (1-16:1, 2-16:1)  (endoplasmic reticulum membrane)
   Genes: I2GV90_TETBL

257. diacylglycerol acyltransferase (1-18:1, 2-18:1, 3-16:0), ER membrane (r_2375), EC 2.3.1.20, 2.3.1.22, 2.3.1.26
   palmitoyl-CoA + diglyceride (1-18:1, 2-18:1) => coenzyme A + triglyceride (1-18:1, 2-18:1, 3-16:0)  (endoplasmic reticulum membrane)
   Genes: I2H6D1_TETBL or I2H0U8_TETBL

258. diacylglycerol acyltransferase (1-18:1, 2-18:1, 3-16:1), ER membrane (r_2383), EC 2.3.1.20, 2.3.1.22, 2.3.1.26
   palmitoleoyl-CoA(4-) + diglyceride (1-18:1, 2-18:1) => coenzyme A + triglyceride (1-18:1, 2-18:1, 3-16:1)  (endoplasmic reticulum membrane)
   Genes: I2H6D1_TETBL or I2H0U8_TETBL

259. PE (1-16:0, 2-16:1) diacylglycerol (1-18:1, 2-18:1) acyltransferase, ER membrane (reversible) (r_2940_REV), EC 2.3.1.158
   triglyceride (1-18:1, 2-18:1, 3-16:1) + 1-acylglycerophosphoethanolamine (16:0) => diglyceride (1-18:1, 2-18:1) + phosphatidylethanolamine (1-16:0, 2-16:1)  (endoplasmic reticulum membrane)
   Genes: I2GV90_TETBL

260. diacylglycerol acyltransferase (1-18:1, 2-18:1, 3-18:0), ER membrane (r_2391), EC 2.3.1.20, 2.3.1.22, 2.3.1.26
   stearoyl-CoA + diglyceride (1-18:1, 2-18:1) => coenzyme A + triglyceride (1-18:1, 2-18:1, 3-18:0)  (endoplasmic reticulum membrane)
   Genes: I2H6D1_TETBL or I2H0U8_TETBL

261. diacylglycerol acyltransferase (1-18:1, 2-18:1, 3-18:1), ER membrane (r_2399), EC 2.3.1.20, 2.3.1.22, 2.3.1.26
   oleoyl-CoA + diglyceride (1-18:1, 2-18:1) => coenzyme A + triglyceride (1-18:1, 2-18:1, 3-18:1)  (endoplasmic reticulum membrane)
   Genes: I2H6D1_TETBL or I2H0U8_TETBL

262. PE (1-16:0, 2-18:1) diacylglycerol (1-18:1, 2-18:1) acyltransferase, ER membrane (reversible) (r_2944_REV), EC 2.3.1.158
   triglyceride (1-18:1, 2-18:1, 3-18:1) + 1-acylglycerophosphoethanolamine (16:0) => diglyceride (1-18:1, 2-18:1) + phosphatidylethanolamine (1-16:0, 2-18:1)  (endoplasmic reticulum membrane)
   Genes: I2GV90_TETBL

263. PE (1-16:0, 2-16:1) diacylglycerol (1-18:1, 2-18:1) acyltransferase, ER membrane (r_2940), EC 2.3.1.158
   diglyceride (1-18:1, 2-18:1) + phosphatidylethanolamine (1-16:0, 2-16:1) => triglyceride (1-18:1, 2-18:1, 3-16:1) + 1-acylglycerophosphoethanolamine (16:0)  (endoplasmic reticulum membrane)
   Genes: I2GV90_TETBL

264. PE (1-16:1, 2-16:1) diacylglycerol (1-18:1, 2-18:1) acyltransferase, ER membrane (reversible) (r_2941_REV), EC 2.3.1.158
   triglyceride (1-18:1, 2-18:1, 3-16:1) + 1-acylglycerophosphoethanolamine (16:1) => diglyceride (1-18:1, 2-18:1) + phosphatidylethanolamine (1-16:1, 2-16:1)  (endoplasmic reticulum membrane)
   Genes: I2GV90_TETBL

265. PE (1-16:1, 2-16:1) diacylglycerol (1-18:1, 2-18:1) acyltransferase, ER membrane (r_2941), EC 2.3.1.158
   diglyceride (1-18:1, 2-18:1) + phosphatidylethanolamine (1-16:1, 2-16:1) => triglyceride (1-18:1, 2-18:1, 3-16:1) + 1-acylglycerophosphoethanolamine (16:1)  (endoplasmic reticulum membrane)
   Genes: I2GV90_TETBL

266. PE (1-18:0, 2-16:1) diacylglycerol (1-18:1, 2-18:1) acyltransferase, ER membrane (reversible) (r_2942_REV), EC 2.3.1.158
   triglyceride (1-18:1, 2-18:1, 3-16:1) + 1-acylglycerophosphoethanolamine (18:0) => diglyceride (1-18:1, 2-18:1) + phosphatidylethanolamine (1-18:0, 2-16:1)  (endoplasmic reticulum membrane)
   Genes: I2GV90_TETBL

267. PE (1-18:0, 2-16:1) diacylglycerol (1-18:1, 2-18:1) acyltransferase, ER membrane (r_2942), EC 2.3.1.158
   diglyceride (1-18:1, 2-18:1) + phosphatidylethanolamine (1-18:0, 2-16:1) => triglyceride (1-18:1, 2-18:1, 3-16:1) + 1-acylglycerophosphoethanolamine (18:0)  (endoplasmic reticulum membrane)
   Genes: I2GV90_TETBL

268. PE (1-18:1, 2-16:1) diacylglycerol (1-18:1, 2-18:1) acyltransferase, ER membrane (reversible) (r_2943_REV), EC 2.3.1.158
   triglyceride (1-18:1, 2-18:1, 3-16:1) + 1-acylglycerophosphoethanolamine (18:1) => diglyceride (1-18:1, 2-18:1) + phosphatidylethanolamine (1-18:1, 2-16:1)  (endoplasmic reticulum membrane)
   Genes: I2GV90_TETBL

269. PE (1-18:1, 2-16:1) diacylglycerol (1-18:1, 2-18:1) acyltransferase, ER membrane (r_2943), EC 2.3.1.158
   diglyceride (1-18:1, 2-18:1) + phosphatidylethanolamine (1-18:1, 2-16:1) => triglyceride (1-18:1, 2-18:1, 3-16:1) + 1-acylglycerophosphoethanolamine (18:1)  (endoplasmic reticulum membrane)
   Genes: I2GV90_TETBL

270. PC (1-16:0, 2-16:1) diacylglycerol (1-18:1, 2-18:1) acyltransferase, ER membrane (reversible) (r_3004_REV), EC 2.3.1.158
   triglyceride (1-18:1, 2-18:1, 3-16:1) + 1-acylglycerophosphocholine (16:0) => diglyceride (1-18:1, 2-18:1) + phosphatidylcholine (1-16:0, 2-16:1)  (endoplasmic reticulum membrane)
   Genes: I2GV90_TETBL

271. PE (1-16:0, 2-18:1) diacylglycerol (1-18:1, 2-18:1) acyltransferase, ER membrane (r_2944), EC 2.3.1.158
   diglyceride (1-18:1, 2-18:1) + phosphatidylethanolamine (1-16:0, 2-18:1) => triglyceride (1-18:1, 2-18:1, 3-18:1) + 1-acylglycerophosphoethanolamine (16:0)  (endoplasmic reticulum membrane)
   Genes: I2GV90_TETBL

272. PE (1-16:1, 2-18:1) diacylglycerol (1-18:1, 2-18:1) acyltransferase, ER membrane (reversible) (r_2945_REV), EC 2.3.1.158
   triglyceride (1-18:1, 2-18:1, 3-18:1) + 1-acylglycerophosphoethanolamine (16:1) => diglyceride (1-18:1, 2-18:1) + phosphatidylethanolamine (1-16:1, 2-18:1)  (endoplasmic reticulum membrane)
   Genes: I2GV90_TETBL

273. PE (1-16:1, 2-18:1) diacylglycerol (1-18:1, 2-18:1) acyltransferase, ER membrane (r_2945), EC 2.3.1.158
   diglyceride (1-18:1, 2-18:1) + phosphatidylethanolamine (1-16:1, 2-18:1) => triglyceride (1-18:1, 2-18:1, 3-18:1) + 1-acylglycerophosphoethanolamine (16:1)  (endoplasmic reticulum membrane)
   Genes: I2GV90_TETBL

274. PE (1-18:0, 2-18:1) diacylglycerol (1-18:1, 2-18:1) acyltransferase, ER membrane (reversible) (r_2946_REV), EC 2.3.1.158
   triglyceride (1-18:1, 2-18:1, 3-18:1) + 1-acylglycerophosphoethanolamine (18:0) => diglyceride (1-18:1, 2-18:1) + phosphatidylethanolamine (1-18:0, 2-18:1)  (endoplasmic reticulum membrane)
   Genes: I2GV90_TETBL

275. PE (1-18:0, 2-18:1) diacylglycerol (1-18:1, 2-18:1) acyltransferase, ER membrane (r_2946), EC 2.3.1.158
   diglyceride (1-18:1, 2-18:1) + phosphatidylethanolamine (1-18:0, 2-18:1) => triglyceride (1-18:1, 2-18:1, 3-18:1) + 1-acylglycerophosphoethanolamine (18:0)  (endoplasmic reticulum membrane)
   Genes: I2GV90_TETBL

276. PE (1-18:1, 2-18:1) diacylglycerol (1-18:1, 2-18:1) acyltransferase, ER membrane (reversible) (r_2947_REV), EC 2.3.1.158
   triglyceride (1-18:1, 2-18:1, 3-18:1) + 1-acylglycerophosphoethanolamine (18:1) => diglyceride (1-18:1, 2-18:1) + phosphatidylethanolamine (1-18:1, 2-18:1)  (endoplasmic reticulum membrane)
   Genes: I2GV90_TETBL

277. PE (1-18:1, 2-18:1) diacylglycerol (1-18:1, 2-18:1) acyltransferase, ER membrane (r_2947), EC 2.3.1.158
   diglyceride (1-18:1, 2-18:1) + phosphatidylethanolamine (1-18:1, 2-18:1) => triglyceride (1-18:1, 2-18:1, 3-18:1) + 1-acylglycerophosphoethanolamine (18:1)  (endoplasmic reticulum membrane)
   Genes: I2GV90_TETBL

278. PC (1-16:0, 2-18:1) diacylglycerol (1-18:1, 2-18:1) acyltransferase, ER membrane (reversible) (r_3008_REV), EC 2.3.1.158
   triglyceride (1-18:1, 2-18:1, 3-18:1) + 1-acylglycerophosphocholine (16:0) => diglyceride (1-18:1, 2-18:1) + phosphatidylcholine (1-16:0, 2-18:1)  (endoplasmic reticulum membrane)
   Genes: I2GV90_TETBL

279. PC (1-16:0, 2-16:1) diacylglycerol (1-18:1, 2-18:1) acyltransferase, ER membrane (r_3004), EC 2.3.1.158
   diglyceride (1-18:1, 2-18:1) + phosphatidylcholine (1-16:0, 2-16:1) => triglyceride (1-18:1, 2-18:1, 3-16:1) + 1-acylglycerophosphocholine (16:0)  (endoplasmic reticulum membrane)
   Genes: I2GV90_TETBL

280. PC (1-18:0, 2-16:1) diacylglycerol (1-18:1, 2-18:1) acyltransferase, ER membrane (reversible) (r_3006_REV), EC 2.3.1.158
   triglyceride (1-18:1, 2-18:1, 3-16:1) + 1-acylglycerophosphocholine (18:0) => diglyceride (1-18:1, 2-18:1) + phosphatidylcholine (1-18:0, 2-16:1)  (endoplasmic reticulum membrane)
   Genes: I2GV90_TETBL

281. PC (1-16:1, 2-16:1) diacylglycerol (1-18:1, 2-18:1) acyltransferase, ER membrane (r_3005), EC 2.3.1.158
   diglyceride (1-18:1, 2-18:1) + phosphatidylcholine (1-16:1, 2-16:1) => triglyceride (1-18:1, 2-18:1, 3-16:1) + 1-acylglycerophosphocholine (16:1)  (endoplasmic reticulum membrane)
   Genes: I2GV90_TETBL

282. PC (1-18:1, 2-16:1) diacylglycerol (1-18:1, 2-18:1) acyltransferase, ER membrane (reversible) (r_3007_REV), EC 2.3.1.158
   triglyceride (1-18:1, 2-18:1, 3-16:1) + 1-acylglycerophosphocholine (18:1) => diglyceride (1-18:1, 2-18:1) + phosphatidylcholine (1-18:1, 2-16:1)  (endoplasmic reticulum membrane)
   Genes: I2GV90_TETBL

283. PC (1-18:0, 2-16:1) diacylglycerol (1-18:1, 2-18:1) acyltransferase, ER membrane (r_3006), EC 2.3.1.158
   diglyceride (1-18:1, 2-18:1) + phosphatidylcholine (1-18:0, 2-16:1) => triglyceride (1-18:1, 2-18:1, 3-16:1) + 1-acylglycerophosphocholine (18:0)  (endoplasmic reticulum membrane)
   Genes: I2GV90_TETBL

284. PC (1-18:0, 2-18:1) diacylglycerol (1-18:1, 2-18:1) acyltransferase, ER membrane (reversible) (r_3010_REV), EC 2.3.1.158
   triglyceride (1-18:1, 2-18:1, 3-18:1) + 1-acylglycerophosphocholine (18:0) => diglyceride (1-18:1, 2-18:1) + phosphatidylcholine (1-18:0, 2-18:1)  (endoplasmic reticulum membrane)
   Genes: I2GV90_TETBL

285. PC (1-18:1, 2-16:1) diacylglycerol (1-18:1, 2-18:1) acyltransferase, ER membrane (r_3007), EC 2.3.1.158
   diglyceride (1-18:1, 2-18:1) + phosphatidylcholine (1-18:1, 2-16:1) => triglyceride (1-18:1, 2-18:1, 3-16:1) + 1-acylglycerophosphocholine (18:1)  (endoplasmic reticulum membrane)
   Genes: I2GV90_TETBL

286. PC (1-18:1, 2-18:1) diacylglycerol (1-18:1, 2-18:1) acyltransferase, ER membrane (reversible) (r_3011_REV), EC 2.3.1.158
   triglyceride (1-18:1, 2-18:1, 3-18:1) + 1-acylglycerophosphocholine (18:1) => diglyceride (1-18:1, 2-18:1) + phosphatidylcholine (1-18:1, 2-18:1)  (endoplasmic reticulum membrane)
   Genes: I2GV90_TETBL

287. PC (1-16:0, 2-18:1) diacylglycerol (1-18:1, 2-18:1) acyltransferase, ER membrane (r_3008), EC 2.3.1.158
   diglyceride (1-18:1, 2-18:1) + phosphatidylcholine (1-16:0, 2-18:1) => triglyceride (1-18:1, 2-18:1, 3-18:1) + 1-acylglycerophosphocholine (16:0)  (endoplasmic reticulum membrane)
   Genes: I2GV90_TETBL

288. PC (1-16:1, 2-18:1) diacylglycerol (1-18:1, 2-18:1) acyltransferase, ER membrane (reversible) (r_3009_REV), EC 2.3.1.158
   triglyceride (1-18:1, 2-18:1, 3-18:1) + 1-acylglycerophosphocholine (16:1) => diglyceride (1-18:1, 2-18:1) + phosphatidylcholine (1-16:1, 2-18:1)  (endoplasmic reticulum membrane)
   Genes: I2GV90_TETBL

289. PC (1-16:1, 2-18:1) diacylglycerol (1-18:1, 2-18:1) acyltransferase, ER membrane (r_3009), EC 2.3.1.158
   diglyceride (1-18:1, 2-18:1) + phosphatidylcholine (1-16:1, 2-18:1) => triglyceride (1-18:1, 2-18:1, 3-18:1) + 1-acylglycerophosphocholine (16:1)  (endoplasmic reticulum membrane)
   Genes: I2GV90_TETBL

290. PC (1-18:0, 2-18:1) diacylglycerol (1-18:1, 2-18:1) acyltransferase, ER membrane (r_3010), EC 2.3.1.158
   diglyceride (1-18:1, 2-18:1) + phosphatidylcholine (1-18:0, 2-18:1) => triglyceride (1-18:1, 2-18:1, 3-18:1) + 1-acylglycerophosphocholine (18:0)  (endoplasmic reticulum membrane)
   Genes: I2GV90_TETBL

291. PC (1-18:1, 2-18:1) diacylglycerol (1-18:1, 2-18:1) acyltransferase, ER membrane (r_3011), EC 2.3.1.158
   diglyceride (1-18:1, 2-18:1) + phosphatidylcholine (1-18:1, 2-18:1) => triglyceride (1-18:1, 2-18:1, 3-18:1) + 1-acylglycerophosphocholine (18:1)  (endoplasmic reticulum membrane)
   Genes: I2GV90_TETBL

292. PC (1-18:1, 2-18:1) diacylglycerol (1-16:0, 2-16:1) acyltransferase, ER membrane (r_2955), EC 2.3.1.158
   diglyceride (1-16:0, 2-16:1) + phosphatidylcholine (1-18:1, 2-18:1) => triglyceride (1-16:0, 2-16:1, 3-18:1) + 1-acylglycerophosphocholine (18:1)  (endoplasmic reticulum membrane)
   Genes: I2GV90_TETBL

293. PC (1-18:1, 2-18:1) diacylglycerol (1-16:1, 2-16:1) acyltransferase, ER membrane (r_2963), EC 2.3.1.158
   diglyceride (1-16:1, 2-16:1) + phosphatidylcholine (1-18:1, 2-18:1) => triglyceride (1-16:1, 2-16:1, 3-18:1) + 1-acylglycerophosphocholine (18:1)  (endoplasmic reticulum membrane)
   Genes: I2GV90_TETBL

294. PC (1-18:1, 2-18:1) diacylglycerol (1-18:0, 2-16:1) acyltransferase, ER membrane (r_2971), EC 2.3.1.158
   diglyceride (1-18:0, 2-16:1) + phosphatidylcholine (1-18:1, 2-18:1) => triglyceride (1-18:0, 2-16:1, 3-18:1) + 1-acylglycerophosphocholine (18:1)  (endoplasmic reticulum membrane)
   Genes: I2GV90_TETBL

295. PC (1-18:1, 2-18:1) diacylglycerol (1-18:1, 2-16:1) acyltransferase, ER membrane (r_2979), EC 2.3.1.158
   diglyceride (1-18:1, 2-16:1) + phosphatidylcholine (1-18:1, 2-18:1) => triglyceride (1-18:1, 2-16:1, 3-18:1) + 1-acylglycerophosphocholine (18:1)  (endoplasmic reticulum membrane)
   Genes: I2GV90_TETBL

296. PC (1-18:1, 2-18:1) diacylglycerol (1-16:0, 2-18:1) acyltransferase, ER membrane (r_2987), EC 2.3.1.158
   diglyceride (1-16:0, 2-18:1) + phosphatidylcholine (1-18:1, 2-18:1) => triglyceride (1-16:0, 2-18:1, 3-18:1) + 1-acylglycerophosphocholine (18:1)  (endoplasmic reticulum membrane)
   Genes: I2GV90_TETBL

297. PC (1-18:1, 2-18:1) diacylglycerol (1-16:1, 2-18:1) acyltransferase, ER membrane (r_2995), EC 2.3.1.158
   diglyceride (1-16:1, 2-18:1) + phosphatidylcholine (1-18:1, 2-18:1) => triglyceride (1-16:1, 2-18:1, 3-18:1) + 1-acylglycerophosphocholine (18:1)  (endoplasmic reticulum membrane)
   Genes: I2GV90_TETBL

298. PC (1-18:1, 2-18:1) diacylglycerol (1-18:0, 2-18:1) acyltransferase, ER membrane (r_3003), EC 2.3.1.158
   diglyceride (1-18:0, 2-18:1) + phosphatidylcholine (1-18:1, 2-18:1) => triglyceride (1-18:0, 2-18:1, 3-18:1) + 1-acylglycerophosphocholine (18:1)  (endoplasmic reticulum membrane)
   Genes: I2GV90_TETBL

299. PC (1-18:0, 2-18:1) diacylglycerol (1-16:1, 2-16:1) acyltransferase, ER membrane (r_2962), EC 2.3.1.158
   diglyceride (1-16:1, 2-16:1) + phosphatidylcholine (1-18:0, 2-18:1) => triglyceride (1-16:1, 2-16:1, 3-18:1) + 1-acylglycerophosphocholine (18:0)  (endoplasmic reticulum membrane)
   Genes: I2GV90_TETBL

300. PC (1-18:0, 2-18:1) diacylglycerol (1-18:0, 2-16:1) acyltransferase, ER membrane (r_2970), EC 2.3.1.158
   diglyceride (1-18:0, 2-16:1) + phosphatidylcholine (1-18:0, 2-18:1) => triglyceride (1-18:0, 2-16:1, 3-18:1) + 1-acylglycerophosphocholine (18:0)  (endoplasmic reticulum membrane)
   Genes: I2GV90_TETBL

301. PC (1-18:0, 2-18:1) diacylglycerol (1-18:1, 2-16:1) acyltransferase, ER membrane (r_2978), EC 2.3.1.158
   diglyceride (1-18:1, 2-16:1) + phosphatidylcholine (1-18:0, 2-18:1) => triglyceride (1-18:1, 2-16:1, 3-18:1) + 1-acylglycerophosphocholine (18:0)  (endoplasmic reticulum membrane)
   Genes: I2GV90_TETBL

302. PC (1-18:0, 2-18:1) diacylglycerol (1-16:0, 2-18:1) acyltransferase, ER membrane (r_2986), EC 2.3.1.158
   diglyceride (1-16:0, 2-18:1) + phosphatidylcholine (1-18:0, 2-18:1) => triglyceride (1-16:0, 2-18:1, 3-18:1) + 1-acylglycerophosphocholine (18:0)  (endoplasmic reticulum membrane)
   Genes: I2GV90_TETBL

303. PC (1-18:0, 2-18:1) diacylglycerol (1-16:1, 2-18:1) acyltransferase, ER membrane (r_2994), EC 2.3.1.158
   diglyceride (1-16:1, 2-18:1) + phosphatidylcholine (1-18:0, 2-18:1) => triglyceride (1-16:1, 2-18:1, 3-18:1) + 1-acylglycerophosphocholine (18:0)  (endoplasmic reticulum membrane)
   Genes: I2GV90_TETBL

304. PC (1-18:0, 2-18:1) diacylglycerol (1-18:0, 2-18:1) acyltransferase, ER membrane (r_3002), EC 2.3.1.158
   diglyceride (1-18:0, 2-18:1) + phosphatidylcholine (1-18:0, 2-18:1) => triglyceride (1-18:0, 2-18:1, 3-18:1) + 1-acylglycerophosphocholine (18:0)  (endoplasmic reticulum membrane)
   Genes: I2GV90_TETBL

305. 1-acyl-sn-glycerol-3-phosphate acyltransferase (1-16:0, 2-18:1), ER membrane (arm) (arm_r_2333)
   oleoyl-CoA + 1-acyl-sn-glycerol 3-phosphate (16:0) => pmet_r_2333  (endoplasmic reticulum membrane)
   Genes: I2GWV3_TETBL or I2GX99_TETBL

306. 1-acyl-sn-glycerol-3-phosphate acyltransferase (1-16:0, 2-18:1), ER membrane (No1) (r_2333No1)
   pmet_r_2333 [endoplasmic reticulum membrane] + 0.0037037 prot_I2GWV3 [cytoplasm] => coenzyme A [endoplasmic reticulum membrane] + phosphatidate (1-16:0, 2-18:1) [endoplasmic reticulum membrane]
   Genes: I2GWV3_TETBL

307. PA phosphatase (1-16:0, 2-18:1), ER membrane (r_2345), EC 3.1.3.4
   H2O + phosphatidate (1-16:0, 2-18:1) => phosphate + diglyceride (1-16:0, 2-18:1)  (endoplasmic reticulum membrane)
   Genes: I2GZJ2_TETBL

308. 1-acyl-sn-glycerol-3-phosphate acyltransferase (1-16:0, 2-18:1), ER membrane (No2) (r_2333No2)
   pmet_r_2333 [endoplasmic reticulum membrane] + 0.0037037 prot_I2GX99 [cytoplasm] => coenzyme A [endoplasmic reticulum membrane] + phosphatidate (1-16:0, 2-18:1) [endoplasmic reticulum membrane]
   Genes: I2GX99_TETBL

309. glycerol-3-phosphate acyltransferase (16:1), ER membrane (r_2309), EC 2.3.1.15, 2.3.1.42
   palmitoleoyl-CoA(4-) + glycerol 3-phosphate => coenzyme A + 1-acyl-sn-glycerol 3-phosphate (16:1)  (endoplasmic reticulum membrane)
   Genes: I2H1G5_TETBL or I2H9N7_TETBL

310. 1-acyl-sn-glycerol-3-phosphate acyltransferase (1-16:1, 2-16:1), ER membrane (r_2334), EC 2.3.1.23, 2.3.1.51
   palmitoleoyl-CoA(4-) + 1-acyl-sn-glycerol 3-phosphate (16:1) => coenzyme A + phosphatidate (1-16:1, 2-16:1)  (endoplasmic reticulum membrane)
   Genes: I2GX99_TETBL

311. PA phosphatase (1-16:1, 2-16:1), ER membrane (r_2346), EC 3.1.3.4
   H2O + phosphatidate (1-16:1, 2-16:1) => phosphate + diglyceride (1-16:1, 2-16:1)  (endoplasmic reticulum membrane)
   Genes: I2GZJ2_TETBL

312. 1-acyl-sn-glycerol-3-phosphate acyltransferase (1-16:1, 2-18:1), ER membrane (arm) (arm_r_2335)
   oleoyl-CoA + 1-acyl-sn-glycerol 3-phosphate (16:1) => pmet_r_2335  (endoplasmic reticulum membrane)
   Genes: I2GWV3_TETBL or I2GX99_TETBL

313. 1-acyl-sn-glycerol-3-phosphate acyltransferase (1-16:1, 2-18:1), ER membrane (No1) (r_2335No1)
   0.0037037 prot_I2GWV3 [cytoplasm] + pmet_r_2335 [endoplasmic reticulum membrane] => coenzyme A [endoplasmic reticulum membrane] + phosphatidate (1-16:1, 2-18:1) [endoplasmic reticulum membrane]
   Genes: I2GWV3_TETBL

314. PA phosphatase (1-16:1, 2-18:1), ER membrane (r_2347), EC 3.1.3.4
   H2O + phosphatidate (1-16:1, 2-18:1) => phosphate + diglyceride (1-16:1, 2-18:1)  (endoplasmic reticulum membrane)
   Genes: I2GZJ2_TETBL

315. 1-acyl-sn-glycerol-3-phosphate acyltransferase (1-16:1, 2-18:1), ER membrane (No2) (r_2335No2)
   0.0037037 prot_I2GX99 [cytoplasm] + pmet_r_2335 [endoplasmic reticulum membrane] => coenzyme A [endoplasmic reticulum membrane] + phosphatidate (1-16:1, 2-18:1) [endoplasmic reticulum membrane]
   Genes: I2GX99_TETBL

316. glycerol-3-phosphate acyltransferase (18:0), ER membrane (r_2310), EC 2.3.1.15, 2.3.1.42
   stearoyl-CoA + glycerol 3-phosphate => coenzyme A + 1-acyl-sn-glycerol 3-phosphate (18:0)  (endoplasmic reticulum membrane)
   Genes: I2H1G5_TETBL or I2H9N7_TETBL

317. 1-acyl-sn-glycerol-3-phosphate acyltransferase (1-18:0, 2-16:1), ER membrane (r_2336), EC 2.3.1.23, 2.3.1.51
   palmitoleoyl-CoA(4-) + 1-acyl-sn-glycerol 3-phosphate (18:0) => coenzyme A + phosphatidate (1-18:0, 2-16:1)  (endoplasmic reticulum membrane)
   Genes: I2GX99_TETBL

318. PA phosphatase (1-18:0, 2-16:1), ER membrane (r_2348), EC 3.1.3.4
   H2O + phosphatidate (1-18:0, 2-16:1) => phosphate + diglyceride (1-18:0, 2-16:1)  (endoplasmic reticulum membrane)
   Genes: I2GZJ2_TETBL

319. 1-acyl-sn-glycerol-3-phosphate acyltransferase (1-18:0, 2-18:1), ER membrane (arm) (arm_r_2337)
   oleoyl-CoA + 1-acyl-sn-glycerol 3-phosphate (18:0) => pmet_r_2337  (endoplasmic reticulum membrane)
   Genes: I2GWV3_TETBL or I2GX99_TETBL

320. 1-acyl-sn-glycerol-3-phosphate acyltransferase (1-18:0, 2-18:1), ER membrane (No1) (r_2337No1)
   0.0037037 prot_I2GWV3 [cytoplasm] + pmet_r_2337 [endoplasmic reticulum membrane] => coenzyme A [endoplasmic reticulum membrane] + phosphatidate (1-18:0, 2-18:1) [endoplasmic reticulum membrane]
   Genes: I2GWV3_TETBL

321. PA phosphatase (1-18:0, 2-18:1), ER membrane (r_2349), EC 3.1.3.4
   H2O + phosphatidate (1-18:0, 2-18:1) => phosphate + diglyceride (1-18:0, 2-18:1)  (endoplasmic reticulum membrane)
   Genes: I2GZJ2_TETBL

322. 1-acyl-sn-glycerol-3-phosphate acyltransferase (1-18:0, 2-18:1), ER membrane (No2) (r_2337No2)
   0.0037037 prot_I2GX99 [cytoplasm] + pmet_r_2337 [endoplasmic reticulum membrane] => coenzyme A [endoplasmic reticulum membrane] + phosphatidate (1-18:0, 2-18:1) [endoplasmic reticulum membrane]
   Genes: I2GX99_TETBL

323. glycerol-3-phosphate acyltransferase (18:1), ER membrane (r_2311), EC 2.3.1.15, 2.3.1.42
   oleoyl-CoA + glycerol 3-phosphate => coenzyme A + 1-acyl-sn-glycerol 3-phosphate (18:1)  (endoplasmic reticulum membrane)
   Genes: I2H1G5_TETBL or I2H9N7_TETBL

324. 1-acyl-sn-glycerol-3-phosphate acyltransferase (1-18:1, 2-16:1), ER membrane (r_2338), EC 2.3.1.23, 2.3.1.51
   palmitoleoyl-CoA(4-) + 1-acyl-sn-glycerol 3-phosphate (18:1) => coenzyme A + phosphatidate (1-18:1, 2-16:1)  (endoplasmic reticulum membrane)
   Genes: I2GX99_TETBL

325. PA phosphatase (1-18:1, 2-16:1), ER membrane (r_2350), EC 3.1.3.4
   H2O + phosphatidate (1-18:1, 2-16:1) => phosphate + diglyceride (1-18:1, 2-16:1)  (endoplasmic reticulum membrane)
   Genes: I2GZJ2_TETBL

326. 1-acyl-sn-glycerol-3-phosphate acyltransferase (1-18:1, 2-18:1), ER membrane (arm) (arm_r_2339)
   oleoyl-CoA + 1-acyl-sn-glycerol 3-phosphate (18:1) => pmet_r_2339  (endoplasmic reticulum membrane)
   Genes: I2GWV3_TETBL or I2GX99_TETBL

327. 1-acyl-sn-glycerol-3-phosphate acyltransferase (1-18:1, 2-18:1), ER membrane (No1) (r_2339No1)
   0.0037037 prot_I2GWV3 [cytoplasm] + pmet_r_2339 [endoplasmic reticulum membrane] => coenzyme A [endoplasmic reticulum membrane] + phosphatidate (1-18:1, 2-18:1) [endoplasmic reticulum membrane]
   Genes: I2GWV3_TETBL

328. PA phosphatase (1-18:1, 2-18:1), ER membrane (r_2351), EC 3.1.3.4
   H2O + phosphatidate (1-18:1, 2-18:1) => phosphate + diglyceride (1-18:1, 2-18:1)  (endoplasmic reticulum membrane)
   Genes: I2GZJ2_TETBL

329. 1-acyl-sn-glycerol-3-phosphate acyltransferase (1-18:1, 2-18:1), ER membrane (No2) (r_2339No2)
   0.0037037 prot_I2GX99 [cytoplasm] + pmet_r_2339 [endoplasmic reticulum membrane] => coenzyme A [endoplasmic reticulum membrane] + phosphatidate (1-18:1, 2-18:1) [endoplasmic reticulum membrane]
   Genes: I2GX99_TETBL

330. dihydroxyacetone phosphate acyltransferase (16:0), ER membrane (r_2312), EC 2.3.1.15, 2.3.1.42
   palmitoyl-CoA + dihydroxyacetone phosphate => coenzyme A + acylglycerone phosphate (16:0)  (endoplasmic reticulum membrane)
   Genes: I2H1G5_TETBL or I2H9N7_TETBL

331. dihydroxyacetone phosphate acyltransferase (16:1), ER membrane (r_2313), EC 2.3.1.15, 2.3.1.42
   palmitoleoyl-CoA(4-) + dihydroxyacetone phosphate => coenzyme A + acylglycerone phosphate (16:1)  (endoplasmic reticulum membrane)
   Genes: I2H1G5_TETBL or I2H9N7_TETBL

332. dihydroxyacetone phosphate acyltransferase (18:0), ER membrane (r_2314), EC 2.3.1.15, 2.3.1.42
   stearoyl-CoA + dihydroxyacetone phosphate => coenzyme A + acylglycerone phosphate (18:0)  (endoplasmic reticulum membrane)
   Genes: I2H1G5_TETBL or I2H9N7_TETBL

333. dihydroxyacetone phosphate acyltransferase (18:1), ER membrane (r_2315), EC 2.3.1.15, 2.3.1.42
   oleoyl-CoA + dihydroxyacetone phosphate => coenzyme A + acylglycerone phosphate (18:1)  (endoplasmic reticulum membrane)
   Genes: I2H1G5_TETBL or I2H9N7_TETBL

334. glycerol-3-phosphate acyltransferase (16:0), lipid particle (r_2316), EC 2.3.1.15, 2.3.1.42
   glycerol 3-phosphate + palmitoyl-CoA => coenzyme A + 1-acyl-sn-glycerol 3-phosphate (16:0)  (lipid particle)
   Genes: I2H1G5_TETBL or I2H9N7_TETBL

335. 1-acyl-sn-glycerol-3-phosphate acyltransferase (1-16:0, 2-18:1), lipid particle (arm) (arm_r_2340)
   oleoyl-CoA + 1-acyl-sn-glycerol 3-phosphate (16:0) => pmet_r_2340  (lipid particle)
   Genes: I2GWV3_TETBL or I2H8W8_TETBL or I2GX52_TETBL

336. 1-acyl-sn-glycerol-3-phosphate acyltransferase (1-16:0, 2-18:1), lipid particle (No1) (r_2340No1)
   0.0037037 prot_I2GWV3 [cytoplasm] + pmet_r_2340 [lipid particle] => coenzyme A [lipid particle] + phosphatidate (1-16:0, 2-18:1) [lipid particle]
   Genes: I2GWV3_TETBL

337. 1-acyl-sn-glycerol-3-phosphate acyltransferase (1-16:0, 2-18:1), lipid particle (No2) (r_2340No2)
   pmet_r_2340 [lipid particle] + 0.0037037 prot_I2H8W8 [cytoplasm] => coenzyme A [lipid particle] + phosphatidate (1-16:0, 2-18:1) [lipid particle]
   Genes: I2H8W8_TETBL

338. 1-acyl-sn-glycerol-3-phosphate acyltransferase (1-16:0, 2-18:1), lipid particle (No3) (r_2340No3)
   pmet_r_2340 [lipid particle] + 0.0037037 prot_I2GX52 [cytoplasm] => coenzyme A [lipid particle] + phosphatidate (1-16:0, 2-18:1) [lipid particle]
   Genes: I2GX52_TETBL